Chloroalkane and chloroalkene degradation in Helcobacillus massiliensis
Subsystem of 521392.9 (emmamglass/ProbioticsAndWomensHealth), a genome-scale metabolic model of Helcobacillus massiliensis. It holds 7 reactions and 10 genes.
The model file names no subsystems; reactions are grouped by the subsystem or pathway that their identifiers have in BiGG, VMH, KEGG or MetaCyc, so a group may be only a fragment of its pathway.
Identifiers like bme:BMEII0141 are KEGG genes, often of other species, which seem to stand in for this genome's matching genes.

- 2-Chloroethanal + H2O + NAD <=> Chloroacetic acid + NADH + 2 H+ in the cytosol. Chloroacetaldehyde:NAD+ oxidoreductase (EC 1.2.1.-, 1.2.1.3), encoded by bme:BMEII0141 or cgd:CR3_4330 or bsau:DWV08_15500.
- Ethyne + H2O + ATP + H+ + Reducedferredoxin <=> Ethylene + ADP + Phosphate + Oxidizedferredoxin in the cytosol. Reduced Ferredoxin:Acetylene Oxidoreductase (Atp-Hydrolysing) (EC 1.18.6.1), encoded by fpla:A4U99_06700 or mja:MJ_0879 or mana:MAMMFC1_00269.
- cis-1,3-Dichloropropene + H2O <=> H+ + Cl- + cis-3-Chloro-2-propene-1-ol in the cytosol. cis-1,3-Dichloropropene chlorohydrolase (EC 3.8.1.5), encoded by mll:B1R94_09055.
- Dutch liquid + H2O <=> 2-Chloroethanol + H+ + Cl- in the cytosol. 1,2-Dichloroethane halidohydrolase (EC 3.8.1.5), encoded by mll:B1R94_09055.
- trans-1,3-Dichloropropene + H2O <=> trans-3-Chloro-2-propene-1-ol + H+ + Cl- in the cytosol. trans-1,3-Dichloropropene chlorohydrolase (EC 3.8.1.5), encoded by mll:B1R94_09055.
- cis-3-Chloro-2-propene-1-ol + NAD <=> cis-3-Chloroallyl aldehyde + NADH + H+ in the cytosol. cis-3-Chloro-2-propene-1-ol:NAD+ oxidoreductase (EC 1.1.1.1), encoded by aff:H3L97_04685 or reh:H16_B1699 or mdx:BTO20_12475.
- H2O + cis-3-Chloroallyl aldehyde => cis-3-Chloroacrylic acid + 3 H+ in the cytosol. rxn06890 (EC 1.2.1.3), encoded by bme:BMEII0141 or cgd:CR3_4330 or bsau:DWV08_15500.

Genes: aff:H3L97_04685, reh:H16_B1699, mdx:BTO20_12475, bme:BMEII0141, cgd:CR3_4330, bsau:DWV08_15500, fpla:A4U99_06700, mja:MJ_0879, mana:MAMMFC1_00269, mll:B1R94_09055